Glutathione metabolism in Paraburkholderia sediminicola

Class: Sulfur metabolism. Proteins placed by automatic annotation (unreviewed entries).

Member: glutathione gamma-glutamate hydrolase (EC 3.4.19.13); gamma-glutamyltransferase (EC 2.3.2.2). Genes: ggt_1 (LMG24238_00565, A0A6J4ZXK3)
  glutathione + H2O = L-cysteinylglycine + L-glutamate [RHEA:28807]
  an N-terminal (5-L-glutamyl)-[peptide] + an alpha-amino acid = 5-L-glutamyl amino acid + an N-terminal L-alpha-aminoacyl-[peptide] [RHEA:23904]
  an S-substituted glutathione + H2O = an S-substituted L-cysteinylglycine + L-glutamate [RHEA:59468]
Member: glutathione gamma-glutamate hydrolase (EC 3.4.19.13); gamma-glutamyltransferase (EC 2.3.2.2). Genes: ggt_2 (LMG24238_03078, A0A6J5B4M4)
  an S-substituted glutathione + H2O = an S-substituted L-cysteinylglycine + L-glutamate [RHEA:59468]
  an N-terminal (5-L-glutamyl)-[peptide] + an alpha-amino acid = 5-L-glutamyl amino acid + an N-terminal L-alpha-aminoacyl-[peptide] [RHEA:23904]
  glutathione + H2O = L-cysteinylglycine + L-glutamate [RHEA:28807]
Member: glutathione gamma-glutamate hydrolase (EC 3.4.19.13); gamma-glutamyltransferase (EC 2.3.2.2). Genes: ywrD_2 (LMG24238_02523, A0A6J5AV97), ywrD_3 (LMG24238_03319, A0A6J5B802)
  an S-substituted glutathione + H2O = an S-substituted L-cysteinylglycine + L-glutamate [RHEA:59468]
  glutathione + H2O = L-cysteinylglycine + L-glutamate [RHEA:28807]
  an N-terminal (5-L-glutamyl)-[peptide] + an alpha-amino acid = 5-L-glutamyl amino acid + an N-terminal L-alpha-aminoacyl-[peptide] [RHEA:23904]
